Glutathione metabolism in Caballeronia pedi

Class: Sulfur metabolism. Proteins placed by automatic annotation (unreviewed entries).

Member: gamma-glutamyltransferase (EC 2.3.2.2); glutathione gamma-glutamate hydrolase (EC 3.4.19.13). Genes: AWB80_02406 (A0A158AKP8)
  an N-terminal (5-L-glutamyl)-[peptide] + an alpha-amino acid = 5-L-glutamyl amino acid + an N-terminal L-alpha-aminoacyl-[peptide] [RHEA:23904]
  glutathione + H2O = L-cysteinylglycine + L-glutamate [RHEA:28807]
  an S-substituted glutathione + H2O = an S-substituted L-cysteinylglycine + L-glutamate [RHEA:59468]
Member: glutathione gamma-glutamate hydrolase (EC 3.4.19.13); gamma-glutamyltransferase (EC 2.3.2.2). Genes: AWB80_00296 (A0A157Z5S0)
  an S-substituted glutathione + H2O = an S-substituted L-cysteinylglycine + L-glutamate [RHEA:59468]
  glutathione + H2O = L-cysteinylglycine + L-glutamate [RHEA:28807]
  an N-terminal (5-L-glutamyl)-[peptide] + an alpha-amino acid = 5-L-glutamyl amino acid + an N-terminal L-alpha-aminoacyl-[peptide] [RHEA:23904]
